Minicystis-rosea (paromita98/RECONSTRUCTION-OF-GENOME-SCALE-METABOLIC-MODEL): D-galactose degradation IV
Organism: Minicystis rosea
26 reactions and 7 genes.

1. Glycerol:NAD+ oxidoreductase, EC 1.1.1.21, 1.1.1.139
   NAD + Glycerol <-> H+ + NADH + D-Glyceraldehyde  (cytosol)
   Genes: NZ_CP016211_1_14617709_14618524 or NZ_CP016211_1_3667514_3666414

2. Glycerol:NADP+ oxidoreductase, EC 1.1.1.2
   NADP + Glycerol <-> H+ + NADPH + D-Glyceraldehyde  (cytosol)
   Genes: NZ_CP016211_1_14617709_14618524 or NZ_CP016211_1_14746167_14745130 or NZ_CP016211_1_1735056_1736078 or NZ_CP016211_1_7099218_7100222 or NZ_CP016211_1_7223406_7222429

3. Xylitol:NADP+ oxidoreductase, EC 1.1.1.21, 1.1.1.139
   NADP + Xylitol <-> H+ + NADPH + Xylose  (cytosol)
   Genes: NZ_CP016211_1_14617709_14618524

4. L-Arabitol:NAD+ 1-oxidoreductase, EC 1.1.1.21, 1.1.1.139
   NAD + L-Lyxitol <-> H+ + NADH + L-Arabinose  (cytosol)
   Genes: NZ_CP016211_1_14617709_14618524

5. L-Arabitol:NADP+ 1-oxidoreductase, EC 1.1.1.21, 1.1.1.139
   NADP + L-Lyxitol <-> H+ + NADPH + L-Arabinose  (cytosol)
   Genes: NZ_CP016211_1_14617709_14618524

6. D-Glucitol:NADP+ 1-oxidoreductase, EC 1.1.1.21, 1.1.1.139
   NADP + Sorbitol <-> H+ + D-Glucose + NADPH  (cytosol)
   Genes: NZ_CP016211_1_14617709_14618524

7. Propane-1,2-diol:NAD+ 1-oxidoreductase, EC 1.1.1.55
   NADP + 1,2-Propanediol <-> H+ + NADPH + Lactaldehyde  (cytosol)
   Genes: NZ_CP016211_1_14617709_14618524 or NZ_CP016211_1_14746167_14745130 or NZ_CP016211_1_1735056_1736078 or NZ_CP016211_1_7099218_7100222 or NZ_CP016211_1_7223463_7222432

8. Lactaldehyde:NAD+ 1-oxidoreductase, EC 1.1.1.21, 1.1.1.139
   NAD + Lactaldehyde <-> H+ + NADH + 2-Oxopropanal  (cytosol)
   Genes: NZ_CP016211_1_14617709_14618524

9. (R)-Lactaldehyde:NAD+ oxidoreductase, EC 1.1.1.21, 1.1.1.139
   NAD + D-Lactaldehyde <-> H+ + NADH + 2-Oxopropanal  (cytosol)

10. Lactaldehyde:NAD+ 1-oxidoreductase, EC 1.1.1.21, 1.1.1.139
   NAD + L-Lactaldehyde <-> H+ + NADH + 2-Oxopropanal  (cytosol)
   Genes: NZ_CP016211_1_14617709_14618524

11. Alditol:NAD+ 1-oxidoreductase, EC 1.1.1.21, 1.1.1.139
   NAD + Alditol <-> H+ + NADH + Aldose  (cytosol)
   Genes: NZ_CP016211_1_14617709_14618524

12. Alditol:NADP+ 1-oxidoreductase, EC 1.1.1.21, 1.1.1.139
   NADP + Alditol <-> H+ + NADPH + Aldose  (cytosol)
   Genes: NZ_CP016211_1_14617709_14618524

13. galactitol:NAD+ 1-oxidoreductase, EC 1.1.1.21, 1.1.1.139
   H+ + NADH + Galactose <-> NAD + Dulcose  (cytosol)
   Genes: NZ_CP016211_1_14617709_14618524

14. galactitol:NADP+ 1-oxidoreductase, EC 1.1.1.21, 1.1.1.139
   H+ + NADPH + Galactose <-> NADP + Dulcose  (cytosol)
   Genes: NZ_CP016211_1_14617709_14618524

15. galactitol:NAD+ 1-oxidoreductase, EC 1.1.1.21, 1.1.1.139
   H+ + NADH + beta D-Galactose <-> NAD + Dulcose  (cytosol)
   Genes: NZ_CP016211_1_14617709_14618524

16. galactitol:NAD+ 1-oxidoreductase, EC 1.1.1.21, 1.1.1.139
   H+ + NADH + alpha-D-Galactose <-> NAD + Dulcose  (cytosol)
   Genes: NZ_CP016211_1_14617709_14618524

17. galactitol:NADP+ 1-oxidoreductase, EC 1.1.1.21, 1.1.1.139
   H+ + NADPH + beta D-Galactose <-> NADP + Dulcose  (cytosol)
   Genes: NZ_CP016211_1_14617709_14618524

18. galactitol:NADP+ 1-oxidoreductase, EC 1.1.1.21, 1.1.1.139
   H+ + NADPH + alpha-D-Galactose <-> NADP + Dulcose  (cytosol)
   Genes: NZ_CP016211_1_14617709_14618524

19. xylitol:NADP+ oxidoreductase, EC 1.1.1.21, 1.1.1.139
   NADP + Xylitol <-> H+ + NADPH + alpha-D-Xylose  (cytosol)
   Genes: NZ_CP016211_1_14617709_14618524

20. xylitol:NADP+ oxidoreductase, EC 1.1.1.21, 1.1.1.139
   NADP + Xylitol <-> H+ + NADPH + beta-D-Xylose  (cytosol)
   Genes: NZ_CP016211_1_14617709_14618524

21. L-Arabitol:NAD+ 1-oxidoreductase, EC 1.1.1.21, 1.1.1.139
   NAD + L-Lyxitol <-> H+ + NADH + beta-L-Arabinose  (cytosol)
   Genes: NZ_CP016211_1_14617709_14618524

22. L-Arabitol:NADP+ 1-oxidoreductase, EC 1.1.1.21, 1.1.1.139
   NADP + L-Lyxitol <-> H+ + NADPH + beta-L-Arabinose  (cytosol)
   Genes: NZ_CP016211_1_14617709_14618524

23. L-Arabitol:NAD+ 1-oxidoreductase, EC 1.1.1.21, 1.1.1.139
   NAD + L-Lyxitol <-> H+ + NADH + alpha-L-Arabinose  (cytosol)
   Genes: NZ_CP016211_1_14617709_14618524

24. L-Arabitol:NADP+ 1-oxidoreductase, EC 1.1.1.21, 1.1.1.139
   NADP + L-Lyxitol <-> H+ + NADPH + alpha-L-Arabinose  (cytosol)
   Genes: NZ_CP016211_1_14617709_14618524

25. Propane-1,2-diol:NAD+ 1-oxidoreductase, EC 1.1.1.55
   NADP + (2S)-propane-1,2-diol <-> H+ + NADPH + L-Lactaldehyde  (cytosol)
   Genes: NZ_CP016211_1_14617709_14618524 or NZ_CP016211_1_14746167_14745130 or NZ_CP016211_1_1735056_1736078 or NZ_CP016211_1_7099218_7100222 or NZ_CP016211_1_7223463_7222432

26. Propane-1,2-diol:NAD+ 1-oxidoreductase, EC 1.1.1.21, 1.1.1.139
   NADP + (R)-1,2-Propanediol <-> H+ + NADPH + D-Lactaldehyde  (cytosol)
   Genes: NZ_CP016211_1_14617709_14618524